Organism: Homo sapiens

Components:
1. PCDHB14 (Protocadherin beta-14, UniProt Q9Y5E9)
2. PCDHA11 (Protocadherin alpha-11, UniProt Q9Y5I1)

hu.MAP: huMAP3_05044.1
Evidence: machine learning method evidence used in automatic assertion (ECO:0008004)

Complex: Predicted complex PCDHA11-PCDHB14
Complex Portal accession: CPX-20652